# Photosynthesis > photophosphorylation > cytochrome b6/f complex > assembly > assembly factor (HCF222)

Organism: Punica granatum
Source: MapMan bin assignment (PLAZA 5.0)

Genes assigned to this bin (1):
- PGR004G1880

Identifier: 1.1.2.9.4
Parent bin: Photosynthesis > photophosphorylation > cytochrome b6/f complex > assembly
